A KEGG organism pathway
Organism: Paracoccus methylovorus (Prokaryotes > Bacteria > Alphaproteobacteria > Paracoccus)
Derived from the reference map by orthology, which does not show that the pathway is active here.

Reaction sequence 1:
1) Pantothenate => D-4'-Phosphopantothenate. ATP + Pantothenate <=> ADP + D-4'-Phosphopantothenate (R03018, EC 2.7.1.33). Catalysed by type III pantothenate kinase: JWJ88_08350.
2) D-4'-Phosphopantothenate => (R)-4'-Phosphopantothenoyl-L-cysteine. CTP + D-4'-Phosphopantothenate + L-Cysteine <=> CMP + Diphosphate + (R)-4'-Phosphopantothenoyl-L-cysteine (R04231, EC 6.3.2.5). Catalysed by phosphopantothenoylcysteine decarboxylase / phosphopantothenate---cysteine ligase: coaBC (JWJ88_04830).
3) (R)-4'-Phosphopantothenoyl-L-cysteine => Pantetheine 4'-phosphate. (R)-4'-Phosphopantothenoyl-L-cysteine <=> Pantetheine 4'-phosphate + CO2 (R03269, EC 4.1.1.36). Catalysed by phosphopantothenoylcysteine decarboxylase / phosphopantothenate---cysteine ligase: coaBC.
4) Pantetheine 4'-phosphate <=> Dephospho-CoA. ATP + Pantetheine 4'-phosphate <=> Diphosphate + Dephospho-CoA (R03035, EC 2.7.7.3). Catalysed by pantetheine-phosphate adenylyltransferase: coaD (JWJ88_13850).
5) Dephospho-CoA => CoA. ATP + Dephospho-CoA <=> ADP + CoA (R00130, EC 2.7.1.24). Catalysed by dephospho-CoA kinase: JWJ88_10935.

Reaction sequence 2 (genes listed for only part of it):
1) L-Valine <=> 3-Methyl-2-oxobutanoic acid. L-Valine + 2-Oxoglutarate <=> 3-Methyl-2-oxobutanoic acid + L-Glutamate (R01214, EC 2.6.1.42). Catalysed by branched-chain amino acid aminotransferase: JWJ88_00930.
2) 3-Methyl-2-oxobutanoic acid => 2-Dehydropantoate. 5,10-Methylenetetrahydrofolate + 3-Methyl-2-oxobutanoic acid + H2O <=> Tetrahydrofolate + 2-Dehydropantoate (R01226, EC 2.1.2.11). Catalysed by 3-methyl-2-oxobutanoate hydroxymethyltransferase: panB (JWJ88_17650).
3) 2-Dehydropantoate <=> (R)-Pantoate. Reaction R02472. No gene is listed for this step.
4) New starting compound: L-Aspartate => beta-Alanine. Reaction R00489. No gene is listed for this step.
5) (R)-Pantoate + beta-Alanine => Pantothenate. ATP + (R)-Pantoate + beta-Alanine <=> AMP + Diphosphate + Pantothenate (R02473, EC 6.3.2.1). Catalysed by pantoate--beta-alanine ligase: JWJ88_17655.

Further reactions:
* 3-Aminopropanal => beta-Alanine. 3-Aminopropanal + NAD+ + H2O <=> beta-Alanine + NADH + H+ (R00904, EC 1.2.1.3). Catalysed by aldehyde dehydrogenase (NAD+): JWJ88_20735, JWJ88_21605, JWJ88_00275, JWJ88_06165.
* Pantetheine 4'-phosphate <=> Dephospho-CoA. Dephospho-CoA + H2O <=> Pantetheine 4'-phosphate + AMP (R03036, EC 3.6.1.9). Catalysed by nucleoside triphosphate diphosphatase: mazG (JWJ88_05360).
* CoA + Apo-[acyl-carrier protein] => Acyl-carrier protein + Adenosine 3',5'-bisphosphate. CoA + Apo-[acyl-carrier protein] <=> Adenosine 3',5'-bisphosphate + Acyl-carrier protein (R01625, EC 2.7.8.7). Catalysed by holo-[acyl-carrier protein] synthase: JWJ88_09880.
* Pyruvate => (S)-2-Acetolactate. (S)-2-Acetolactate + CO2 <=> 2 Pyruvate (R00226, EC 2.2.1.6). Catalysed by acetolactate synthase I/II/III large subunit: JWJ88_19430, JWJ88_12765, JWJ88_21235, JWJ88_21585, JWJ88_02310, JWJ88_08060; acetolactate synthase I/III small subunit: ilvN (JWJ88_08065).
* (S)-2-Acetolactate => (R)-2,3-Dihydroxy-3-methylbutanoate. (R)-2,3-Dihydroxy-3-methylbutanoate + NADP+ <=> (S)-2-Acetolactate + NADPH + H+ (R04439, EC 1.1.1.86). Catalysed by ketol-acid reductoisomerase: ilvC (JWJ88_18320).
* (R)-2,3-Dihydroxy-3-methylbutanoate => 3-Methyl-2-oxobutanoic acid. (R)-2,3-Dihydroxy-3-methylbutanoate <=> 3-Methyl-2-oxobutanoic acid + H2O (R04441, EC 4.2.1.9). Catalysed by dihydroxy-acid dehydratase: ilvD (JWJ88_20365), ilvD (JWJ88_06555).
* 3-Ureidopropionate => beta-Alanine. 3-Ureidopropionate + H2O <=> beta-Alanine + CO2 + Ammonia (R00905, EC 3.5.1.6). Catalysed by beta-ureidopropionase / N-carbamoyl-L-amino-acid hydrolase: JWJ88_14305.
* Pantetheine => Pantetheine 4'-phosphate. ATP + Pantetheine <=> ADP + Pantetheine 4'-phosphate (R02971, EC 2.7.1.33). Catalysed by type III pantothenate kinase: JWJ88_08350.
* N-((R)-Pantothenoyl)-L-cysteine => (R)-4'-Phosphopantothenoyl-L-cysteine. ATP + N-((R)-Pantothenoyl)-L-cysteine <=> ADP + (R)-4'-Phosphopantothenoyl-L-cysteine (R04391, EC 2.7.1.33). Catalysed by type III pantothenate kinase: JWJ88_08350.

Name of this pathway: Pantothenate and CoA biosynthesis - Paracoccus methylovorus
KEGG pathway pmeh00770
Class: Metabolism > Metabolism of cofactors and vitamins

Modules complete in this genome:
* Valine/isoleucine biosynthesis, pyruvate => valine / 2-oxobutanoate => isoleucine (M00019)
* Coenzyme A biosynthesis, pantothenate => CoA (M00120)
